Pathway: Valine, leucine and isoleucine degradation - Weissella coleopterorum
KEGG pathway wco00280
Organism: Weissella coleopterorum (Prokaryotes > Bacteria > Bacilli > Weissella)
Derived from the reference map by orthology, which does not show that the pathway is active here.
Class: Metabolism > Amino acid metabolism

Reactions:
* Enzyme N6-(dihydrolipoyl)lysine => Enzyme N6-(lipoyl)lysine. Enzyme N6-(dihydrolipoyl)lysine + NAD+ <=> Enzyme N6-(lipoyl)lysine + NADH + H+ (R07618, EC 1.8.1.4). Catalysed by dihydrolipoyl dehydrogenase: lpdA (G7084_05490).
* Acetyl-CoA <=> Acetoacetyl-CoA. 2 Acetyl-CoA <=> CoA + Acetoacetyl-CoA (R00238, EC 2.3.1.9). Catalysed by acetyl-CoA C-acetyltransferase: G7084_05240.
* Acetyl-CoA + Acetoacetyl-CoA => (S)-3-Hydroxy-3-methylglutaryl-CoA. (S)-3-Hydroxy-3-methylglutaryl-CoA + CoA <=> Acetyl-CoA + H2O + Acetoacetyl-CoA (R01978, EC 2.3.3.10). Catalysed by hydroxymethylglutaryl-CoA synthase: G7084_06160.
* (S)-3-Hydroxyisobutyrate <=> (S)-Methylmalonate semialdehyde. (S)-3-Hydroxyisobutyrate + NAD+ <=> (S)-Methylmalonate semialdehyde + NADH + H+ (R05066, EC 1.1.1.31). Catalysed by 3-hydroxyisobutyrate dehydrogenase: G7084_03145.
